D-Amino acid metabolism - Dyella telluris
KEGG pathway dtl00470
Organism: Dyella telluris (Prokaryotes > Bacteria > other Gammaproteobacteria > Dyella)
Genes are placed on KEGG's reference pathway by orthology. The organism may not use every step.
Class: Metabolism > Metabolism of other amino acids

## Hydroxyproline degradation, trans-4-hydroxy-L-proline => 2-oxoglutarate (module M00948, complete in this genome)
(1) Hydroxyproline <=> cis-4-Hydroxy-D-proline (R03296, EC 5.1.1.8). Catalysed by 4-hydroxyproline epimerase: H8F01_16395.
(2) cis-4-Hydroxy-D-proline => 1-Pyrroline-4-hydroxy-2-carboxylate. cis-4-Hydroxy-D-proline + Acceptor <=> 1-Pyrroline-4-hydroxy-2-carboxylate + Reduced acceptor (R11428, EC 1.5.99.-). Catalysed by D-hydroxyproline dehydrogenase subunit beta: H8F01_16390; D-hydroxyproline dehydrogenase subunit alpha: H8F01_16380; D-hydroxyproline dehydrogenase subunit gamma: H8F01_16385.
(3) 1-Pyrroline-4-hydroxy-2-carboxylate => 2,5-Dioxopentanoate. 1-Pyrroline-4-hydroxy-2-carboxylate + H2O <=> 2,5-Dioxopentanoate + Ammonia (R02280, EC 3.5.4.22). Catalysed by 1-pyrroline-4-hydroxy-2-carboxylate deaminase: H8F01_16375.
(4) 2,5-Dioxopentanoate => 2-Oxoglutarate. 2,5-Dioxopentanoate + NADP+ + H2O <=> 2-Oxoglutarate + NADPH + H+ (R00264, EC 1.2.1.26). Catalysed by 2,5-dioxopentanoate dehydrogenase: H8F01_16370.

## Further reactions
  D-Arginine => 5-Guanidino-2-oxopentanoate. D-Arginine + Acceptor + H2O <=> 5-Guanidino-2-oxopentanoate + Ammonia + Reduced acceptor (R11018, EC 1.4.99.6). Catalysed by D-arginine dehydrogenase: H8F01_12465.
  L-Arginine <=> D-Arginine (R00567, EC 5.1.1.10). Catalysed by amino-acid racemase: H8F01_15440.
  L-Alanine <=> D-Alanine (R00401, EC 5.1.1.1). Catalysed by alanine racemase: alr (H8F01_15870).
  D-Alanine => D-Alanyl-D-alanine. ATP + 2 D-Alanine <=> ADP + Orthophosphate + D-Alanyl-D-alanine (R01150, EC 6.3.2.4). Catalysed by D-alanine-D-alanine ligase: H8F01_13145.
  L-Glutamine <=> D-Glutamine (R00579, EC 5.1.1.10). Catalysed by amino-acid racemase: H8F01_15440.
  D-Glutamine => D-Glutamate. D-Glutamine + H2O <=> D-Glutamate + Ammonia (R01579, EC 3.5.1.2). Catalysed by glutaminase: glsA (H8F01_19875).
  D-Glutamate => N-Acetyl-D-glutamate. D-Glutamate + Acetyl-CoA <=> N-Acetyl-D-glutamate + CoA (R13096, EC 2.3.1.-). Catalysed by D-glutamate N-acetyltransferase: H8F01_09315.
  N-Acetyl-D-glutamate <=> N-Acetyl-L-glutamate (R13097, EC 5.1.1.25). Catalysed by L-Ala-D/L-Glu epimerase / N-acetyl-D-glutamate racemase: H8F01_06605, H8F01_12445.
  L-Glutamate <=> D-Glutamate (R00260, EC 5.1.1.3). Catalysed by glutamate racemase: H8F01_16740.
  L-Serine <=> D-Serine (R00589, EC 5.1.1.10). Catalysed by amino-acid racemase: H8F01_15440.
  L-Ornithine <=> D-Ornithine (R00672, EC 5.1.1.10). Catalysed by amino-acid racemase: H8F01_15440.
  D-Phenylalanine => Phenylpyruvate. D-Phenylalanine + H2O + Quinone <=> Phenylpyruvate + Ammonia + Hydroquinone (R01374, EC 1.4.5.1). Catalysed by D-amino-acid dehydrogenase: H8F01_15780.
  L-Cysteine <=> D-Cysteine (R00903, EC 5.1.1.10). Catalysed by amino-acid racemase: H8F01_15440.
  LL-2,6-Diaminoheptanedioate <=> meso-2,6-Diaminoheptanedioate (R02735, EC 5.1.1.7). Catalysed by diaminopimelate epimerase: dapF (H8F01_09915).
  meso-2,6-Diaminoheptanedioate => L-Lysine. meso-2,6-Diaminoheptanedioate <=> L-Lysine + CO2 (R00451, EC 4.1.1.20). Catalysed by diaminopimelate decarboxylase: lysA (H8F01_12425); bifunctional diaminopimelate decarboxylase / aspartate kinase: H8F01_14045.
  L-Lysine <=> D-Lysine (R00460, EC 5.1.1.10). Catalysed by amino-acid racemase: H8F01_15440.

## Modules complete in this genome
  Hydroxyproline degradation, trans-4-hydroxy-L-proline => 2-oxoglutarate (M00948)
